Protein homeostasis > ubiquitin-proteasome system > 26S proteasome > 20S core particle > assembly > PAC1-PAC2 assembly chaperone dimer > component PAC2
Zea mays, MapMan bin assignment (MapMan store resource 537)

Identifier: 19.2.5.1.3.1.2
Parent bin: Protein homeostasis > ubiquitin-proteasome system > 26S proteasome > 20S core particle > assembly > PAC1-PAC2 assembly chaperone dimer

Genes assigned to this bin (1):
- LOC100194052 (uncharacterized LOC100194052)
